EMBL GEMs Methylomonas denitrificans FJG1: Pentose phosphate pathway
Organism: Methylomonas denitrificans FJG1
12 reactions and 14 genes.
The model file names no subsystems; reactions are grouped by the subsystem or pathway that their identifiers have in BiGG, VMH, KEGG or MetaCyc, so a group may be only a fragment of its pathway.

- Sedoheptulose 1,7-bisphosphate <=> Dihydroxyacetone phosphate + D-Erythrose 4-phosphate in the cytosol. Sedoheptulose 1,7-bisphosphate D-glyceraldehyde-3-phosphate-lyase (EC 4.1.2.13), encoded by WP_036277086.1.
- Glyceraldehyde 3-phosphate + Sedoheptulose 7-phosphate <=> D-Erythrose 4-phosphate + D-Fructose 6-phosphate in the cytosol. Transaldolase (EC 2.2.1.2), encoded by WP_036277089.1.
- D-Erythrose 4-phosphate + D-Xylulose 5-phosphate <=> D-Fructose 6-phosphate + Glyceraldehyde 3-phosphate in the cytosol. Transketolase (EC 2.2.1.1), encoded by WP_062328494.1 or WP_062328816.1.
- Alpha-D-Ribose 5-phosphate + D-Xylulose 5-phosphate <=> Glyceraldehyde 3-phosphate + Sedoheptulose 7-phosphate in the cytosol. Transketolase (EC 2.2.1.1), encoded by WP_062328494.1 or WP_062328816.1.
- NADP+ + Beta D glucose 6 phosphate => 6-phospho-D-glucono-1,5-lactone + H+ + NADPH in the cytosol. Beta-D-Glucose-6-phosphate NADP+ 1-oxoreductase (EC 1.1.1.49), encoded by WP_036276506.1.
- D-Glucose 6-phosphate + NADP+ <=> 6-phospho-D-glucono-1,5-lactone + H+ + NADPH in the cytosol. Glucose 6-phosphate dehydrogenase (EC 1.1.1.49), encoded by WP_036272141.1 or WP_036276506.1.
- 6-phospho-D-glucono-1,5-lactone + H2O => 6-Phospho-D-gluconate + H+ in the cytosol. 6-phosphogluconolactonase (EC 3.1.1.31), encoded by WP_036272138.1 or WP_062328635.1.
- 6-Phospho-D-gluconate => 2-Dehydro-3-deoxy-D-gluconate 6-phosphate + H2O in the cytosol. 6-phosphogluconate dehydratase (EC 4.2.1.12), encoded by WP_036272137.1.
- 2-Dehydro-3-deoxy-D-gluconate 6-phosphate => Glyceraldehyde 3-phosphate + Pyruvate in the cytosol. 2-dehydro-3-deoxy-phosphogluconate aldolase (EC 4.1.2.55), encoded by WP_036272134.1.
- 6-Phospho-D-gluconate + NADP+ => CO2 + NADPH + D-Ribulose 5-phosphate in the cytosol. Phosphogluconate dehydrogenase (EC 1.1.1.44), encoded by WP_036272135.1.
- D-Ribulose 5-phosphate <=> D-Xylulose 5-phosphate in the cytosol. Ribulose 5-phosphate 3-epimerase (EC 5.1.3.1), encoded by WP_036272126.1.
- Alpha-D-Ribose 5-phosphate <=> D-Ribulose 5-phosphate in the cytosol. Ribose-5-phosphate isomerase (EC 5.3.1.6), encoded by WP_036274243.1 or WP_062329135.1.

Genes: WP_036272134.1, WP_036272137.1, WP_036277086.1, WP_036276506.1, WP_036272141.1, WP_036272135.1, WP_036272138.1, WP_062328635.1, WP_036272126.1, WP_036274243.1, WP_062329135.1, WP_036277089.1, WP_062328494.1, WP_062328816.1